Organism: Ricinus communis
Source: CastorbeanCyc enzyme list, placed on PMN pathways by enzyme name (computationally predicted pathway/genome database)

Reactions in order:
1. glycerol [out] => glycerol [in] (location: inner membrane (sensu Gram-negative Bacteria))
   no enzyme is linked to this step in the database
2. glycerol + ATP => H+ + sn-glycerol 3-phosphate + ADP (EC 2.7.1.30)
   enzyme: glycerol kinase, encoded by 29841.T000167
3. an electron-transfer quinone + sn-glycerol 3-phosphate [in] => an electron-transfer quinol + glycerone phosphate [in] (EC 1.1.5.3; location: inner membrane (sensu Gram-negative Bacteria))
   no enzyme is linked to this step in the database

Genes (1): 29841.T000167

This is the pathway glycerol degradation I

Identifier: PWY-4261
Pathway class: Glycerol Degradation
Linked pathways: glycerone phosphate -> gluconeogenesis I -> Glycolysis
Evidence in the reference record: experimental

Summary (from the reference record of this pathway):
In higher plants, the primary seed storage reserve is triacylglycerol. During seed germination, triacylglycerol is broken down to fatty acids and glycerol. Fatty acids are converted to sucrose via glyoxylate cycle to support seedling growth. Radio tracer experiments have also demonstrated that glycerol can be converted to sucrose as well. The contribution of carbon stored as glycerol is relatively small, being estimated of 5% of the total carbon. Two possible routes of glycerol catabolism have been proposed. In the first pathway, glycerol is phosphorylated to glycerol-3-phosphate by glycerol kinase, and then converted to dihydroxyacetone phosphate by glycerol-3-phosphate dehydrogenase. In the second pathway, glycerol is coverted to dihydroxyacetone by NAD-dependent glycerol dehydrogenase, and then phosphorylated to dihydroxyacetone phosphate by dihydroxyacetone kinase. The assertion of the first pathway, not the second pathway, in plants is supported by the following evidence: glycerol kinase and glycerol-3-phosphate dehydrogenase activities are detected in germinating seeds, whereas NAD-dependent glycerol dehydrogenase activity is not; the highest expression of the glycerol kinase and the FAD-dependent glycerol-3-phosphate dehydrogenase genes are detected during seed germination; the glycerol kinase mutant, gli1, of Arabidopsis is disrupted in glycerol catabolism and accumulates glycerol. It is worth noting that, in addition to the mitochondrial FAD-dependent glycerol-3-phosphate dehydrogenase, plants also have cytosolic and plastidial NAD-dependent glycerol-3-phosphate dehydrogenase that can convert glycerol-3-phosphate to dihydroxyacetone phosphate. But the NAD-dependent glycerol-3-phosphate dehydrogenase is unlikely to be involved in glycerol degradation since the equilibrium constant favors the synthesis of glycerol-3-phosphate. The product of glycerol degradation, dihydroxyacetone phosphate, can be converted to sugars via gluconeogenesis.
